Organism: Streptomyces olivochromogenes. Proteins placed by automatic annotation (unreviewed entries).

Member: apolipoprotein N-acyltransferase (EC 2.3.1.269). Genes: lnt (SO3561_03435, A0A250VCL0), lnt (SO3561_06185, A0A250VKQ8)
  N-terminal S-1,2-diacyl-sn-glyceryl-L-cysteinyl-[lipoprotein] + a glycerophospholipid = N-acyl-S-1,2-diacyl-sn-glyceryl-L-cysteinyl-[lipoprotein] + a 2-acyl-sn-glycero-3-phospholipid + H(+) [RHEA:48228]

Pathway: lipoprotein biosynthesis (N-acyl transfer) (protein modification) in Streptomyces olivochromogenes.
